A KEGG organism pathway
Organism: Aneurinibacillus uraniidurans (Prokaryotes > Bacteria > Bacilli > Aneurinibacillus)
Genes are placed on KEGG's reference pathway by orthology. The organism may not use every step.
Only part of this genome's gene assignments is listed here.

[Reactions]
- [Dihydrolipoyllysine-residue (2-methylpropanoyl)transferase] S-(3-methylbutanoyl)dihydrolipoyllysine => 3-Methylbutanoyl-CoA + Enzyme N6-(dihydrolipoyl)lysine. 3-Methylbutanoyl-CoA + Enzyme N6-(dihydrolipoyl)lysine <=> CoA + [Dihydrolipoyllysine-residue (2-methylpropanoyl)transferase] S-(3-methylbutanoyl)dihydrolipoyllysine (R04097, EC 2.3.1.168). Catalysed by 2-oxoisovalerate dehydrogenase E2 component (dihydrolipoyl transacylase): PO771_13500.
- Enzyme N6-(dihydrolipoyl)lysine => Enzyme N6-(lipoyl)lysine. Enzyme N6-(dihydrolipoyl)lysine + NAD+ <=> Enzyme N6-(lipoyl)lysine + NADH + H+ (R07618, EC 1.8.1.4). Catalysed by dihydrolipoyl dehydrogenase: lpdA (PO771_04635), lpdA (PO771_13515), lpdA (PO771_16640).
- Propanoyl-CoA => (S)-Methylmalonyl-CoA. ATP + Propanoyl-CoA + HCO3- <=> ADP + Orthophosphate + (S)-Methylmalonyl-CoA (R01859, EC 6.4.1.3). Catalysed by propionyl-CoA carboxylase beta subunit: PO771_13485.
- (R)-Methylmalonyl-CoA <=> Succinyl-CoA (R00833, EC 5.4.99.2). Catalysed by methylmalonyl-CoA mutase, C-terminal domain: mce (PO771_13490).
- L-Leucine <=> 4-Methyl-2-oxopentanoate. L-Leucine + H2O + NAD+ <=> 4-Methyl-2-oxopentanoate + Ammonia + NADH + H+ (R01088, EC 1.4.1.9). Catalysed by leucine dehydrogenase: bcd (PO771_13520).
- [Dihydrolipoyllysine-residue (2-methylpropanoyl)transferase] S-(2-methylbutanoyl)dihydrolipoyllysine => (S)-2-Methylbutanoyl-CoA + Enzyme N6-(dihydrolipoyl)lysine. (S)-2-Methylbutanoyl-CoA + Enzyme N6-(dihydrolipoyl)lysine <=> CoA + [Dihydrolipoyllysine-residue (2-methylpropanoyl)transferase] S-(2-methylbutanoyl)dihydrolipoyllysine (R03174, EC 2.3.1.168). Catalysed by 2-oxoisovalerate dehydrogenase E2 component (dihydrolipoyl transacylase): PO771_13500.
- Acetyl-CoA <=> Acetoacetyl-CoA. 2 Acetyl-CoA <=> CoA + Acetoacetyl-CoA (R00238, EC 2.3.1.9). Catalysed by acetyl-CoA C-acetyltransferase: PO771_00935.
- [Dihydrolipoyllysine-residue (2-methylpropanoyl)transferase] S-(2-methylpropanoyl)dihydrolipoyllysine => 2-Methylpropanoyl-CoA + Enzyme N6-(dihydrolipoyl)lysine. 2-Methylpropanoyl-CoA + Enzyme N6-(dihydrolipoyl)lysine <=> CoA + [Dihydrolipoyllysine-residue (2-methylpropanoyl)transferase] S-(2-methylpropanoyl)dihydrolipoyllysine (R02662, EC 2.3.1.168). Catalysed by 2-oxoisovalerate dehydrogenase E2 component (dihydrolipoyl transacylase): PO771_13500.
- L-Valine <=> 3-Methyl-2-oxobutanoic acid. L-Valine + H2O + NAD+ <=> 3-Methyl-2-oxobutanoic acid + Ammonia + NADH + H+ (R01434, EC 1.4.1.9). Catalysed by leucine dehydrogenase: bcd.
- L-3-Aminoisobutanoate <=> (S)-Methylmalonate semialdehyde. L-3-Aminoisobutanoate + 2-Oxoglutarate <=> (S)-Methylmalonate semialdehyde + L-Glutamate (R04188, EC 2.6.1.22). Catalysed by 4-aminobutyrate aminotransferase / (S)-3-amino-2-methylpropionate transaminase / 5-aminovalerate transaminase: gabT (PO771_13260), gabT (PO771_16485).

This pathway is Valine, leucine and isoleucine degradation - Aneurinibacillus uraniidurans.
KEGG pathway aud00280
Class: Metabolism > Amino acid metabolism
